Organism: Allium sativum
Source: MapMan bin assignment (PLAZA 5.0)

Genes assigned to this bin (41):
Asa0G01850, Asa0G02168, Asa0G04114, Asa0G05601, Asa1G00463, Asa1G00464, Asa1G00465, Asa1G00468, Asa1G00469, Asa1G00470, Asa1G00471, Asa1G00475, Asa1G00476, Asa1G01270, Asa1G02428, Asa1G04714, Asa3G01672, Asa3G01676, Asa3G03458, Asa4G01457, Asa4G01473, Asa4G01474, Asa4G01475, Asa4G01520, Asa4G01521,
Asa4G01522, Asa4G01681, Asa4G02422, Asa4G06554, Asa5G03406, Asa5G03407, Asa5G03408, Asa5G04171, Asa7G03426, Asa7G04984, Asa7G05028, Asa7G06576, Asa8G00760, Asa8G02298, Asa8G02546, Asa8G03679

MapMan bin: Multi-process regulation > SnRK1-kinase regulatory system > SnRK1-interacting factor (FLZ)
Identifier: 27.3.3
Parent bin: Multi-process regulation > SnRK1-kinase regulatory system
